# Lipid metabolism > sphingolipid metabolism > sphingolipid homeostasis > ceramidase activities > neutral ceramidase (NCER)

Organism: Oryza sativa Japonica Group
Source: MapMan bin assignment (MapMan store resource 541)

Genes assigned to this bin (1):
- LOC4326680 (neutral ceramidase-like)

Identifier: 5.4.6.1.1
Parent bin: Lipid metabolism > sphingolipid metabolism > sphingolipid homeostasis > ceramidase activities
